Pathway: Isoquinoline alkaloid biosynthesis - Ammodytes marinus (lesser sand-eel)
KEGG pathway ammm00950
Organism: Ammodytes marinus (lesser sand-eel)
Projected from a reference pathway through KEGG orthologs, so not all of it need apply to this organism.
Only part of this genome's gene assignments is listed here.
Class: Metabolism > Biosynthesis of other secondary metabolites

Isoquinoline alkaloids are tyrosine-derived plant alkaloids with an isoquinoline skeleton. Among them benzylisoquinoline alkaloids form an important group with potent pharmacological activity, including analgesic compounds of morphine and codeine, and anti-infective agents of berberine, palmatine, and magnoflorine. Biosynthesis of isoquinoline alkaloids proceeds via decarboxylation of tyrosine or DOPA to yield dopamine, which together with 4-hydroxyphenylacetaldehyde, an aldehyde derived from tyrosine, is converted to reticuline, an important precursor of various benzylisoquinoline alkaloids.

## Reactions
  Dopamine => 3,4-Dihydroxyphenylacetaldehyde. Dopamine + H2O + Oxygen <=> 3,4-Dihydroxyphenylacetaldehyde + Ammonia + Hydrogen peroxide (R04300, EC 1.4.3.21). Catalysed by primary-amine oxidase: aoc2 (307262704).
  L-Tyrosine => 3-(4-Hydroxyphenyl)pyruvate. L-Tyrosine + 2-Oxoglutarate <=> 3-(4-Hydroxyphenyl)pyruvate + L-Glutamate (R00734, EC 2.6.1.1, 2.6.1.5). Catalysed by tyrosine aminotransferase: tat (307250139); aspartate aminotransferase, mitochondrial: LOC307249192 (307249192).
